7,8-dihydroneopterin triphosphate biosynthesis in Rubinisphaera italica

Class: Cofactor biosynthesis. Proteins placed by automatic annotation (unreviewed entries).

Sub-pathway: 7,8-dihydroneopterin triphosphate from GTP
Step 1 of 1: GTP cyclohydrolase I (EC 3.5.4.16). Genes: folE (Pan54_32700, A0A5C5XIK9)
  GTP + H2O = 7,8-dihydroneopterin 3'-triphosphate + formate + H(+) [RHEA:17473]
